Molybdopterin biosynthesis in Thalassovita litoralis

Class: Cofactor biosynthesis. Proteins placed by automatic annotation (unreviewed entries).

Member: molybdopterin synthase (EC 2.8.1.12). Genes: SAMN06265173_107108 (A0A521CRN7)
  2 [molybdopterin-synthase sulfur-carrier protein]-C-terminal-Gly-aminoethanethioate + cyclic pyranopterin phosphate + H2O = molybdopterin + 2 [molybdopterin-synthase sulfur-carrier protein]-C-terminal Gly-Gly + 2 H(+) [RHEA:26333]
Member: molybdopterin molybdotransferase (EC 2.10.1.1). Genes: SAMN06265173_11936 (A0A521ET81)
  adenylyl-molybdopterin + molybdate = Mo-molybdopterin + AMP + H(+) [RHEA:35047]
Member: GTP 3',8-cyclase (EC 4.1.99.22). Genes: moaA (SAMN06265173_102172, A0A521B6S8)
  GTP + AH2 + S-adenosyl-L-methionine = (8S)-3',8-cyclo-7,8-dihydroguanosine 5'-triphosphate + 5'-deoxyadenosine + L-methionine + A + H(+) [RHEA:49576]
Member: cyclic pyranopterin monophosphate synthase (EC 4.6.1.17). Genes: moaC (SAMN06265173_11937, A0A521EUP3)
  (8S)-3',8-cyclo-7,8-dihydroguanosine 5'-triphosphate = cyclic pyranopterin phosphate + diphosphate [RHEA:49580]
Other members. Genes: SAMN06265173_102263 (A0A521BBE2), SAMN06265173_107127 (A0A521CSN0)
